2172536.3 (emmamglass/ProbioticsAndWomensHealth): Purine metabolism
Organism: Solilutibacter oculi
70 reactions and 81 genes.
The model file names no subsystems; reactions are grouped by the subsystem or pathway that their identifiers have in BiGG, VMH, KEGG or MetaCyc, so a group may be only a fragment of its pathway.
The model names genes by KEGG entries, such as sil:SPO3650. These are probably homologs, not this organism's own genes.

reaction | equation | compartment | EC | gene rule | PMID
rxn35429_c: Adenylate Cyclase, Nucleus | ATP -> PPi + cAMP + H+ | cytosol | 4.6.1.1 | sil:SPO3650 or aba:Acid345_2395 or sat:SYN_01428 or rpon:G3256_15945 or lbo:LBWT_16550 or oac:Oscil6304_5106 or bof:FQV39_14950 or teh:GKE56_07695 or moc:BB934_28650 or mtun:MTUNDRAET4_3141 or len:LEP3755_10520 or lue:DCD74_02990 or rga:RGR602_CH00817 or arp:NIES39_E02730 or mets:DK389_24730 | -
rxn35432_c: Adenosine 3',5'-Phosphate 5'-Nucleotidohydrolase, Nucleus | H2O + cAMP -> AMP + H+ | cytosol | 3.1.4.17, 3.1.4.53 | lcp:LC55x_3264 | -
rxn35443_c: Guanylate Cyclase, Nucleus | GTP -> cGMP + PPi + H+ | cytosol | 4.6.1.1, 4.6.1.2 | sil:SPO3650 or aba:Acid345_2395 or sat:SYN_01428 or rpon:G3256_15945 or lbo:LBWT_16550 or oac:Oscil6304_5106 or bof:FQV39_14950 or teh:GKE56_07695 or moc:BB934_28650 or mtun:MTUNDRAET4_3141 or len:LEP3755_10520 or lue:DCD74_02990 or rga:RGR602_CH00817 or arp:NIES39_E02730 or mets:DK389_24730 | -
rxn37546_c: Phosphoribosylaminoimidazole-Succinocarboxamide Synthetase | 5'-Phosphoribosyl-4-carboxy-5-aminoimidazole + ATP + L-Aspartate -> SAICAR + ADP + Phosphate + 2 H+ | cytosol | 6.3.2.6 | lue:DCD74_08645 | -
rxn35698_c: 6-N-(1,2-Dicarboxyethyl)Amp Amp-Lyase | SAICAR <-> Fumarate + AICAR | cytosol | 4.3.2.2 | lue:DCD74_03815 or psts:E05_36400 | -
rxn27708_c: 6-N-(1,2-dicarboxyethyl)AMP AMP-lyase | Adenylosuccinate <-> AMP + Fumarate | cytosol | 4.3.2.2 | lue:DCD74_03815 or psts:E05_36400 | -
rxn27692_c: 10-Formyltetrahydrofolate:5'-phosphoribosyl-5-amino-4- | 10-Formyltetrahydrofolate + AICAR <-> FAICAR + Tetrahydrofolate | cytosol | 2.1.2.3 | lue:DCD74_12165 | -
rxn32750_c: Phosphoribosylglycinamide Formyltransferase | 10-Formyltetrahydrofolate + GAR <-> H+ + Tetrahydrofolate + N-Formyl-GAR | cytosol | 2.1.2.2 | lue:DCD74_07700 or lue:DCD74_05615 | -
rxn32174_c: Phosphoribosylformylglycinamidine Synthase | H2O + ATP + L-Glutamine + N-Formyl-GAR -> 5'-Phosphoribosylformylglycinamidine + ADP + Phosphate + L-Glutamate + H+ | cytosol | 6.3.5.3 | hco:LOKO_01542 or lue:DCD74_08270 | -
rxn32851_c: Phosphoribosylformylglycinamidine Cyclo-Ligase | ATP + 5'-Phosphoribosylformylglycinamidine <-> ADP + Phosphate + H+ + AIR | cytosol | 6.3.3.1 | lue:DCD74_07695 | -
rxn05114_c: 5-Amino-1-(5-Phospho-D-Ribosyl)Imidazole:Carbon-Dioxide Ligase (Adp-Forming) | AIR + ATP + H2CO3 -> 5-phosphoribosyl-5-carboxyaminoimidazole + ADP + Phosphate + 2 H+ | cytosol | 6.3.4.18 | lue:DCD74_07395 | -
rxn30710_c: IMP 1,2-hydrolase (decyclizing) | FAICAR -> H2O + IMP | cytosol | 2.1.2.3, 3.5.4.10 | lue:DCD74_12165 | -
rxn27944_c: IMP dehydrogenase | IMP + H2O + NAD <-> XMP + NADH + H+ | cytosol | 1.1.1.205 | lue:DCD74_04290 or bbet:F8237_01645 | -
rxn33762_c: Xanthosine 5'-Phosphate Phosphohydrolase | H2O + XMP -> Xanthosine + Phosphate | cytosol | 3.1.3.5 | csh:Closa_3590 or lue:DCD74_05930 or bana:BARAN1_0251 or celz:E5225_10080 or cpro:CPRO_08000 or lue:DCD74_03910 | -
rxn32246_c: RXN0-363 | H2O + Xanthosine <-> D-Ribose + XAN | cytosol | 3.2.2.1, 3.2.2.8 | lue:DCD74_00200 | -
rxn33365_c: Xmp:Pyrophosphate Phosphoribosyltransferase | XAN + PRPP -> PPi + H+ + XMP | cytosol | 2.4.2.22, 2.4.2.8 | lue:DCD74_03005 | -
rxn27919_c: Gmp Synthetase | ATP + NH3 + XMP -> PPi + AMP + 3 H+ + GMP | cytosol | 6.3.4.1, 6.3.5.2 | lue:DCD74_04930 or lue:DCD74_04285 or lue:DCD74_10765 | -
rxn30908_c: 5'-AMP nucleotidase | H2O + GMP <-> Guanosine + Phosphate | cytosol | 3.1.3.5 | csh:Closa_3590 or lue:DCD74_05930 or bana:BARAN1_0251 or celz:E5225_10080 or cpro:CPRO_08000 or lue:DCD74_03910 | -
rxn15229_c: Guanosine ribohydrolase | H2O + Guanosine <-> Guanine + beta-D-Ribofuranose | cytosol | 3.2.2.1 | lue:DCD74_00200 | -
rxn32386_c: Diphosphate 5-Phospho-Alpha-D-Ribosyltransferase | PRPP + Guanine -> PPi + H+ + GMP | cytosol | 2.4.2.22, 2.4.2.7, 2.4.2.8 | lue:DCD74_03005 | -
rxn32176_c: Guanylate Kinase | ATP + H+ + GMP <-> ADP + GDP | cytosol | 2.7.4.8 | lue:DCD74_00175 | -
rxn33256_c: Guanine Deaminase | H2O + H+ + Guanine -> NH3 + XAN | cytosol | 3.5.4.3 | plh:VT85_11885 | -
rxn37600_c: Inosinase | H2O + Inosine <-> HYXN + beta-D-Ribofuranose | cytosol | 3.2.2.1, 3.2.2.2 | lue:DCD74_00200 | -
rxn32969_c: Hypoxanthine Phosphoribosyltransferase | HYXN + PRPP -> PPi + H+ + IMP | cytosol | 2.4.2.8 | lue:DCD74_03005 | -
rxn30907_c: 5'-AMP nucleotidase | H2O + IMP <-> Inosine + Phosphate | cytosol | 3.1.3.5, 3.1.3.99 | csh:Closa_3590 or lue:DCD74_05930 or bana:BARAN1_0251 or celz:E5225_10080 or cpro:CPRO_08000 or lue:DCD74_03910 | -
rxn27686_c: ADENYLOSUCCINATE-SYNTHASE-RXN | GTP + L-Aspartate + IMP -> Phosphate + GDP + 2 H+ + Adenylosuccinate | cytosol | 6.3.4.4 | lue:DCD74_05850 | -
rxn00926_c: Adenine aminohydrolase | H2O + H+ + Adenine <-> NH3 + HYXN | cytosol | 3.5.4.2 | whe:EFA59_08240 | -
rxn37586_c: N-Ribosyladenine Ribohydrolase | H2O + Adenosine <-> Adenine + beta-D-Ribofuranose | cytosol | 3.2.2.1, 3.2.2.7 | lue:DCD74_00200 | -
rxn15018_c: Amp Phosphoribohydrolase | AMP + H2O <-> alpha-D-Ribose 5-phosphate + Adenine | cytosol | 3.2.2.4 | lue:DCD74_07360 | -
rxn38024_c: ADENPRIBOSYLTRAN-RXN | PRPP + Adenine -> PPi + AMP + H+ | cytosol | 2.4.2.7, 2.4.2.8 | lue:DCD74_03005 | -
rxn38134_c: GMP synthase | H2O + ATP + L-Glutamine + XMP -> PPi + AMP + L-Glutamate + 3 H+ + GMP | cytosol | 6.3.5.2 | lue:DCD74_04930 or lue:DCD74_04285 or lue:DCD74_10765 | -
rxn35442_c: GTP:pyruvate 2-O-phosphotransferase | GDP + Phosphoenolpyruvate + H+ <-> Pyruvate + GTP | cytosol | 2.7.1.40 | lue:DCD74_00385 | -
rxn35430_c: dATP:pyruvate O2-phosphotransferase | dGDP + Phosphoenolpyruvate + H+ <-> dGTP + Pyruvate | cytosol | 2.7.1.40 | lue:DCD74_00385 | -
rxn35439_c: dATP:pyruvate 2-O-phosphotransferase | dADP + Phosphoenolpyruvate + H+ <-> dATP + Pyruvate | cytosol | 2.7.1.40 | lue:DCD74_00385 | -
rxn31847_c: Dadp Phosphotransferase | ATP + dADP <-> ADP + dATP | cytosol | 2.7.4.6 | lue:DCD74_04340 | -
rxn32974_c: 2'-Deoxyguanosine 5'-triphosphate diphosphohydrolase | H2O + dGTP -> dGMP + PPi + 2 H+ | cytosol | 3.6.1.-, 3.6.1.19 | lue:DCD74_00160 or cst:CLOST_0588 | -
rxn32378_c: 2'-Deoxyguanosine 5'-monophosphate phosphohydrolase | H2O + dGMP -> Deoxyguanosine + Phosphate | cytosol | 3.1.3.5 | csh:Closa_3590 or lue:DCD74_05930 or bana:BARAN1_0251 or celz:E5225_10080 or cpro:CPRO_08000 or lue:DCD74_03910 | -
rxn32939_c: Dgmp Phosphotransferase | ATP + H+ + dGMP <-> ADP + dGDP | cytosol | 2.7.4.12, 2.7.4.8 | lue:DCD74_00175 | -
rxn30429_c: 2'-Deoxyguanosine 5'-diphosphate:oxidized-thioredoxin | GDP + trdrd <-> H2O + dGDP + trdox | cytosol | 1.17.4.1 | mag:amb4446 or lue:DCD74_08880 | -
rxn33383_c: Dgdp Phosphotransferase | ATP + dGDP <-> ADP + dGTP | cytosol | 2.7.4.6 | lue:DCD74_04340 | -
rxn30428_c: 2'-Deoxyadenosine 5'-diphosphate:oxidized-thioredoxin | ADP + trdrd <-> H2O + dADP + trdox | cytosol | 1.17.4.1 | mag:amb4446 or lue:DCD74_08880 | -
rxn32473_c: Atp:Damp Phosphotransferase | ATP + H+ + dAMP <-> ADP + dADP | cytosol | 2.7.4.11, 2.7.4.3 | lue:DCD74_12415 | -
rxn38233_c: 3.6.4.9-RXN | H2O + ATP -> ADP + Phosphate + H+ | cytosol | 3.6.1.15, 3.6.1.3, 3.6.1.5 | mas:Mahau_1243 or lue:DCD74_11895 or hha:Hhal_2185 or lue:DCD74_10305 or shd:SUTH_00835 or lue:DCD74_00975 or gps:C427_1952 or lue:DCD74_11660 or saci:Sinac_7086 | -
rxn01962_c: XTP pyrophosphohydrolase | XTP + H2O -> PPi + 2 H+ + XMP | cytosol | 3.6.1.-, 3.6.1.19, 3.6.1.66 | lue:DCD74_00160 or cst:CLOST_0588 | -
rxn33568_c: GTP diphosphohydrolase (diphosphate-forming) | H2O + GTP -> PPi + 2 H+ + GMP | cytosol | 3.6.1.19, 3.6.1.8 | lue:DCD74_00160 or cst:CLOST_0588 or lue:DCD74_00975 | -
rxn33490_c: Sulfate Adenylyltransferase | APS + PPi -> Sulfate + ATP | cytosol | 2.7.7.4 | rpt:Rpal_0824 or rpe:RPE_1761 or ars:ADJ73_03155 or sno:Snov_3279 or pmob:HG718_01310 | -
rxn27688_c: Adenylylsulfate Kinase | ATP + APS <-> 3-phosphoadenylylsulfate + ADP + H+ | cytosol | 2.7.1.25 | rpt:Rpal_0824 or rpe:RPE_1761 or sno:Snov_3279 or pmob:HG718_01310 | -
rxn31973_c: 5'-Nucleotidase | H2O + AMP -> Phosphate + Adenosine | cytosol | 3.1.3.5 | csh:Closa_3590 or lue:DCD74_05930 or bana:BARAN1_0251 or celz:E5225_10080 or cpro:CPRO_08000 or lue:DCD74_03910 | -
rxn38020_c: ADENOSINE-KINASE-RXN | ATP + Adenosine -> ADP + AMP + H+ | cytosol | 2.7.1.20, 2.7.1.74 | lue:DCD74_09010 | -
rxn33474_c: 2'-Deoxyadenosine 5'-monophosphate phosphohydrolase | dAMP + H2O -> Deoxyadenosine + Phosphate | cytosol | 3.1.3.5 | csh:Closa_3590 or lue:DCD74_05930 or bana:BARAN1_0251 or celz:E5225_10080 or cpro:CPRO_08000 or lue:DCD74_03910 | -
rxn35437_c: Bis(5'-Adenosyl)-Triphosphatase | ApppA + H2O -> ADP + AMP + H+ | cytosol | 3.6.1.29 | kba:A0U89_01885 | -
rxn33193_c: Gtp Diphosphokinase | ATP + GTP <-> Guanosine 5'-triphosphate,3'-diphosphate + AMP + 2 H+ | cytosol | 2.7.6.5 | lue:DCD74_00865 or lue:DCD74_00185 | -
rxn33412_c: Guanosine-5'-Triphosphate,3'-Diphosphate Pyrophosphatase | H2O + Guanosine 5'-triphosphate,3'-diphosphate -> Guanosine 3',5'-bis(diphosphate) + Phosphate + H+ | cytosol | 3.6.1.11, 3.6.1.40 | cthi:THC_1650 or lue:DCD74_02630 or tid:Thein_0147 | -
rxn33062_c: Guanosine-3',5'-bis(diphosphate) 3'-pyrophosphohydrolase | H2O + Guanosine 3',5'-bis(diphosphate) -> PPi + GDP | cytosol | 3.1.7.2 | lue:DCD74_00185 | -
rxn05115_c: 5-carboxyamino-1-(5-phospho-D-ribosyl)imidazole carboxymutase | 5'-Phosphoribosyl-4-carboxy-5-aminoimidazole -> H+ + 5-phosphoribosyl-5-carboxyaminoimidazole | cytosol | 5.4.99.18 | lue:DCD74_07400 | -
rxn28560_c: Adp-Ribose Pyrophosphatase | ADPribose + H2O -> AMP + 2 H+ + ribose-5-phosphate | cytosol | 3.6.1.-, 3.6.1.13, 3.6.1.21 | lue:DCD74_01265 or sfc:Spiaf_0214 or lue:DCD74_00965 | -
rxn33891_c: ATP Pyrophosphatase | H2O + ATP -> PPi + AMP + 2 H+ | cytosol | 3.6.1.8 | lue:DCD74_00975 | -
rxn35431_c: APS:ATP adenylyltransferase | ATP + APS -> Sulfate + H+ + AppppA | cytosol | 2.7.7.53 | mets:DK389_12320 | -
rxn35438_c: Bis(5'-Nucleosyl)-Tetraphosphatase (Symmetrical) | AppppA + H2O <-> 2 ADP | cytosol | 3.6.1.41 | lue:DCD74_01045 | -
rxn35428_c: ADP:ATP adenylyltransferase | ATP + ADP -> Phosphate + H+ + AppppA | cytosol | 2.7.7.53 | mets:DK389_12320 | -
rxn28100_c: Glutamine Ribosylpyrophosphate 5-Phosphate Amidotransferase | H2O + L-Glutamine + PRPP -> PPi + L-Glutamate + H+ + 5-Phosphoribosylamine | cytosol | 2.4.2.14 | lue:DCD74_01815 | -
rxn27916_c: Phosphoribosylglycinamide Synthetase | 5-Phosphoribosylamine + ATP + Glycine -> ADP + Phosphate + H+ + GAR | cytosol | 6.3.4.13 | lue:DCD74_12160 | -
rxn27685_c: Adenylokinase | ATP + AMP + H+ <-> 2 ADP | cytosol | 2.7.4.3 | lue:DCD74_12415 | -
rxn33573_c: ATP:IDP phosphotransferase | ATP + IDP <-> ADP + ITP | cytosol | 2.7.4.6 | lue:DCD74_04340 | -
rxn32148_c: Inosine 5'-triphosphate pyrophosphohydrolase | H2O + ITP -> PPi + 2 H+ + IMP | cytosol | 3.6.1.-, 3.6.1.19, 3.6.1.8 | lue:DCD74_00160 or cst:CLOST_0588 or lue:DCD74_00975 | -
rxn14393_c: ATP:ADP phosphatransferase | -> | several | - | lue:DCD74_04340 | - Closed in the default model.
rxn33024_c: Gdp Phosphotransferase | ATP + GDP <-> ADP + GTP | cytosol | 2.7.4.6 | lue:DCD74_04340 | -
rxn02517_c: Atp:Didp Phosphotransferase | dIDP + ATP <-> dITP + ADP | cytosol | 2.7.4.6 | lue:DCD74_04340 | -
rxn02518_c: 2'-Deoxyinosine-5'-triphosphate pyrophosphohydrolase | dITP + H2O -> dIMP + PPi + 2 H+ | cytosol | 3.6.1.-, 3.6.1.19 | lue:DCD74_00160 or cst:CLOST_0588 | -
rxn16356_c: Urate,Nadh:Oxygen Oxidoreductase (5-Hydroxyisourate Forming) | Urate + NADH + O2 + H+ -> 5-Hydroxyisourate + H2O + NAD | cytosol | 1.14.13.113 | lmb:C9I47_1841 | -